choline biosynthesis III

Organism: Phyllostachys edulis
Source: MosobambooCyc enzyme list, placed on PMN pathways by enzyme name (computationally predicted pathway/genome database)

Steps:
1. H+ + phosphocholine + CTP => CDP-choline + diphosphate (EC 2.7.7.15; 2.7.7.15-RXN)
   enzyme: CTP:phosphocholine cytidylyltransferase, encoded by PH02Gene09103, PH02Gene02583, PH02Gene39982, PH02Gene03955, PH02Gene29426, PH02Gene33919
2. a 1,2-diacyl-sn-glycerol + CDP-choline => a phosphatidylcholine + CMP + H+ (EC 2.7.8.2; RXN-5781)
   enzyme: diacylglycerol cholinephosphotransferase, encoded by PH02Gene13942, PH02Gene12020, PH02Gene05631, PH02Gene38454, PH02Gene38455, PH02Gene02621, PH02Gene28401
3. a phosphatidylcholine + H2O => a phosphatidate + choline + H+ (EC 3.1.4.4; PHOSCHOL-RXN)
   enzyme: phosphatidylcholine cholineesterase, encoded by PH02Gene13930, PH02Gene13931, PH02Gene08338, PH02Gene21585, PH02Gene21586, PH02Gene27931, PH02Gene28001, PH02Gene23259, PH02Gene27382, PH02Gene04895, PH02Gene20770, PH02Gene31268, PH02Gene05078, PH02Gene30484, PH02Gene30485, PH02Gene25270, PH02Gene44563, PH02Gene44564, PH02Gene05627, PH02Gene43041, PH02Gene00921, PH02Gene29807, PH02Gene29809, PH02Gene41281, PH02Gene26799, PH02Gene26800, PH02Gene10345, PH02Gene26274, PH02Gene33080, PH02Gene37955, PH02Gene10648, PH02Gene33623, PH02Gene33624, PH02Gene36341

Genes (47): PH02Gene09103, PH02Gene02583, PH02Gene39982, PH02Gene03955, PH02Gene29426, PH02Gene33919, PH02Gene13942, PH02Gene12020, PH02Gene05631, PH02Gene38454, PH02Gene38455, PH02Gene02621, PH02Gene28401, PH02Gene13930, PH02Gene13931, PH02Gene08338, PH02Gene21585, PH02Gene21586, PH02Gene27931, PH02Gene28001, PH02Gene23259, PH02Gene27382, PH02Gene04895, PH02Gene20770, PH02Gene31268, PH02Gene05078, PH02Gene30484, PH02Gene30485, PH02Gene25270, PH02Gene44563, PH02Gene44564, PH02Gene05627, PH02Gene43041, PH02Gene00921, PH02Gene29807, PH02Gene29809, PH02Gene41281, PH02Gene26799, PH02Gene26800, PH02Gene10345, PH02Gene26274, PH02Gene33080, PH02Gene37955, PH02Gene10648, PH02Gene33623, PH02Gene33624, PH02Gene36341

Identifier: PWY-3561
Pathway class: Choline Biosynthesis
Part of: superpathway of choline biosynthesis
Evidence in the reference record: computational

Summary (from the reference record of this pathway):
General information: Choline is a fundamental metabolite in plants because of its contribution to the synthesis of the membrane phospholipid phosphatidylcholine, which accounts for 40 to 60% of lipids in non-plastid plant membranes [PMID 12215503]. Choline is also a precursor for the formation of glycine betaine (glycine betaine biosynthesis III (plants)) in certain plants such as spinach, where this osmoprotectant is accumulated and confers also tolerance to salinity, drought, and other environmental stresses. In addition choline has been recognized as an essential nutrient for humans [PMID 11481443]. The choline biosynthetic pathway enables plants to decouple choline synthesis from lipid metabolism (Kennedy pathway - diacylglycerol and triacylglycerol biosynthesis) and provides them with the metabolic flexibility to adapt to environmental conditions where large and variable amounts of choline are beneficial for survival [PMID 11461929]. Pathway information: The first step in choline biosynthesis is the direct decarboxylation of serine to ethanolamine [PMID 11461929], which is catalyzed by a serine decarboxylase unique to plants [PMID 14634155]. Ethanolamine is widely recognized as the entrance compound to choline biosynthesis. The pathway variant displayed (nucleotide pathway) represents the biosynthetic route as found in diverse plant families. The synthesis of choline from ethanolamine may take place at three parallel pathways, where three consecutive N-methylation steps are carried out either on free-bases, phospho-bases [PMID 10799484], phosphatidyl-bases [PMID 11481443] or a mixture of the latter. The synthesis of intermediates on both the phospho-base and phosphatidyl-base level includes the nucleotide pathway via CDP-phosphoaminoalcohol and the methylation pathway. However, it has been pointed out that the synthesis of phosphatidylethanolamine and phosphatidylcholine is characterized by a high degree of interaction and furcation on the various levels of arising intermediates. Consequently, it has been assumed that the reactions embedded in the nucleotide and methylation pathways may be two characteristics of one overall phosphoaminoalcohol pathway for the formation of phosphatidylcholine in plants. The release of choline from the different pathway levels is also species-specific. Phosphocholine can either be directly dephosphorylated to release choline as observed in spinach [PMID 12232019] or incorporated into phosphatidylcholine with the subsequent release of choline, as in tobacco [PMID 10806254]. The latter reaction has been shown to be specifically catalyzed by phospholipase D (phospholipases) in castor bean [PMID 8051126]. Although a well-defined physiological role of phospholipase D (PLD) still await further research, progress has been made to assign some members of the heterogeneous family of PLD's to distinct cellular functions. The remaining enzymes involved in this pathway, phosphoaminoalcohol cytidylyltransferase and CDP-aminoalcohol phosphotransferase, cover a broader spectrum of substrates. This may be beneficial to process the heterogeneous mixture of possible substrates but it also indicates that the pathway flux is probably controlled more upstream.
